Organism: Pseudoclavibacter terrae. Proteins placed by automatic annotation (unreviewed entries).

Sub-pathway: 2-dehydro-3-deoxy-D-gluconate from pectin
Step 4 of 5: 5-dehydro-4-deoxy-D-glucuronate isomerase (EC 5.3.1.17). Genes: kduI (F8O03_01965, A0A7J5B4Z6)
  5-dehydro-4-deoxy-D-glucuronate = 3-deoxy-D-glycero-2,5-hexodiulosonate [RHEA:23896]

Pathway: pectin degradation (glycan metabolism) in Pseudoclavibacter terrae.
